Drug metabolism - cytochrome P450 - Caenorhabditis remanei (nematode)
KEGG pathway crq00982
Organism: Caenorhabditis remanei (nematode) (Eukaryotes > Animals > other Ecdysozoa > Nematodes)
The steps and any description are KEGG's general ones. This genome's genes are matched to them by orthology.
Class: Metabolism > Xenobiotics biodegradation and metabolism

Reactions
  Morphine (BAN) => Morphine-3-glucuronide. Morphine + UDP-glucuronate <=> Morphine-3-glucuronide + UDP (R08262, EC 2.4.1.17). Catalysed by glucuronosyltransferase: GCK72_006821, GCK72_010084, GCK72_017755, GCK72_020828, GCK72_024963, GCK72_014970, GCK72_003693, GCK72_023492, GCK72_022164, GCK72_018232.
  Morphine (BAN) => Morphine-6-glucuronide. Morphine + UDP-glucuronate <=> Morphine-6-glucuronide + UDP (R08263, EC 2.4.1.17). Catalysed by glucuronosyltransferase: GCK72_006821, GCK72_010084, GCK72_017755, GCK72_020828, GCK72_024963, GCK72_014970, GCK72_003693, GCK72_023492, GCK72_022164, GCK72_018232.
  Codeine (USP) => Codeine-6-glucuronide. UDP-glucuronate + Codeine <=> UDP + Codeine-6-glucuronide (R08261, EC 2.4.1.17). Catalysed by glucuronosyltransferase: GCK72_006821, GCK72_010084, GCK72_017755, GCK72_020828, GCK72_024963, GCK72_014970, GCK72_003693, GCK72_023492, GCK72_022164, GCK72_018232.
  Tamoxifen (INN) => Tamoxifen N-oxide. Tamoxifen + Oxygen + NADPH + H+ <=> Tamoxifen N-oxide + NADP+ + H2O (R08266, EC 1.14.13.8). Catalysed by dimethylaniline monooxygenase (N-oxide forming) / hypotaurine monooxygenase: GCK72_014944, GCK72_020416, GCK72_014953, GCK72_018610, GCK72_010420.
  Aldophosphamide => 4-Glutathionyl cyclophosphamide. Aldophosphamide + Glutathione <=> 4-Glutathionyl cyclophosphamide + H2O (R08280, EC 2.5.1.18). Catalysed by glutathione S-transferase: GCK72_005833, GCK72_009181, GCK72_014376, GCK72_023471, GCK72_014378, GCK72_014377, GCK72_010135, GCK72_005899, GCK72_005868, GCK72_005834, GCK72_005896, GCK72_005897, GCK72_005854; prostaglandin-H2 D-isomerase / glutathione transferase: GCK72_019269, GCK72_024135, GCK72_005929; glutathione S-transferase kappa 1: GCK72_003658, GCK72_013895; glutathione S-transferase P: GCK72_020026, GCK72_020025, GCK72_020027, GCK72_009251.
  Aldophosphamide => Alcophosphamide. Aldophosphamide + NADH + H+ <=> Alcophosphamide + NAD+ (R08281, EC 1.1.1.1). Catalysed by S-(hydroxymethyl)glutathione dehydrogenase / alcohol dehydrogenase: GCK72_019120, GCK72_019125; alcohol dehydrogenase, propanol-preferring: GCK72_018131, GCK72_009194, GCK72_018130.
  2-Phenyl-1,3-propanediol monocarbamate => 3-Carbamoyl-2-phenylpropionaldehyde. 2-Phenyl-1,3-propanediol monocarbamate + NAD+ <=> 3-Carbamoyl-2-phenylpropionaldehyde + NADH + H+ (R08306, EC 1.1.1.1). Catalysed by S-(hydroxymethyl)glutathione dehydrogenase / alcohol dehydrogenase: GCK72_019120, GCK72_019125; alcohol dehydrogenase, propanol-preferring: GCK72_018131, GCK72_009194, GCK72_018130.
  4-Hydroxy-5-phenyltetrahydro-1,3-oxazin-2-one => 5-Phenyl-1,3-oxazinane-2,4-dione. 4-Hydroxy-5-phenyltetrahydro-1,3-oxazin-2-one + NAD+ <=> 5-Phenyl-1,3-oxazinane-2,4-dione + NADH + H+ (R08310, EC 1.1.1.1). Catalysed by S-(hydroxymethyl)glutathione dehydrogenase / alcohol dehydrogenase: GCK72_019120, GCK72_019125; alcohol dehydrogenase, propanol-preferring: GCK72_018131, GCK72_009194, GCK72_018130.
  Citalopram aldehyde => Citalopram propionic acid. Citalopram aldehyde + H2O + Oxygen <=> Citalopram propionic acid + Hydrogen peroxide (R08349, EC 1.2.3.1). Catalysed by aldehyde oxidase: GCK72_017166, GCK72_017167.
